Organism: Aeromicrobium camelliae. Proteins placed by automatic annotation (unreviewed entries).

Member: cytochrome-c oxidase (EC 7.1.1.9). Genes: ctaD (EHW97_10695, A0A3N6WDT1)
  4 Fe(II)-[cytochrome c] + O2 + 8 H(+)(in) = 4 Fe(III)-[cytochrome c] + 2 H2O + 4 H(+)(out) [RHEA:11436]

Pathway: oxidative phosphorylation (energy metabolism) in Aeromicrobium camelliae.
